Pathway: Amoebiasis - Molossus molossus (Pallas's mastiff bat)
KEGG pathway mmf05146
Organism: Molossus molossus (Pallas's mastiff bat) (Eukaryotes > Animals > Mammals > Chiroptera)
Derived from the reference map by orthology, which does not show that the pathway is active here.
Class: Human Diseases > Infectious disease: parasitic

Interactions and regulation (reference wiring, genes placed by orthology)
  HSPB1 indirectly inhibits NFKB1/RELA.
  GNAQ group (GNAQ, GNA11, GNA14, GNA15) indirectly activates PLCB1 group (PLCB1, PLCB4, PLCB3, PLCB2).
  PLCB1 group activates PRKCA/PRKCB/PRKCG via Diacylglycerol.
  GNAS group (GNAS, GNAL, 118618304 [GNAS], 118627279 [GNAL]) indirectly activates ADCY1.
  IL1B activates IL1R1/IL1R2.
  IL1R1/IL1R2 indirectly activates NFKB1/RELA.
  The complex of CD14 + TLR2/TLR4 indirectly activates NFKB1/RELA.
  ITGB2/118641414 [ITGAM] activates PIK3R2 group (PIK3R2, PIK3R1, PIK3CA, PIK3CD, PIK3CB, 118626685 [PIK3R1_2_3]).
  PIK3R2 group indirectly activates Hydrogen peroxide.
  PRDX1/118634455 [PRDX1] inhibits Hydrogen peroxide.
  SERPINB3 group (SERPINB3, SERPINB13, SERPINB10, 118626368 [SERPINB]) inhibits 118640469 [CTSG]/118643159 [CTSG].

Genes
  PIK3CA (118617106): phosphatidylinositol 4,5-bisphosphate 3-kinase catalytic subunit alpha isoform isoform X1 [K00922; EC 2.7.1.153]
  PIK3CD (118626944): phosphatidylinositol 4,5-bisphosphate 3-kinase catalytic subunit delta isoform isoform X1 [K00922; EC 2.7.1.153]
  PIK3CB (118632927): phosphatidylinositol 4,5-bisphosphate 3-kinase catalytic subunit beta isoform isoform X1 [K00922; EC 2.7.1.153]
  118640469: cathepsin G-like [K01319; EC 3.4.21.20]
  118643159: cathepsin G-like [K01319; EC 3.4.21.20]
  ARG1 (118620879): arginase-1 [K01476; EC 3.5.3.1]
  ARG2 (118628321): arginase-2, mitochondrial [K01476; EC 3.5.3.1]
  CASP3 (118622705): caspase-3 isoform X1 [K02187; EC 3.4.22.56]
  NFKB1 (118624789): nuclear factor NF-kappa-B p105 subunit isoform X1 [K02580]
  PIK3R2 (118616460): phosphatidylinositol 3-kinase regulatory subunit beta [K02649]
  118626685: phosphatidylinositol 3-kinase regulatory subunit gamma isoform X1 [K02649]
  PIK3R1 (118642883): phosphatidylinositol 3-kinase regulatory subunit alpha isoform X1 [K02649]
  PRKCA (118633872): protein kinase C alpha type isoform X1 [K02677; EC 2.7.11.13]
  TNF (118621647): tumor necrosis factor [K03156]
  C8A (118627095): complement component C8 alpha chain [K03997]
  C8B (118626950): complement component C8 beta chain [K03998]
  C8G (118630123): complement component C8 gamma chain [K03999]
  C9 (118641556): complement component C9 [K04000]
  PRKACA (118615793): cAMP-dependent protein kinase catalytic subunit alpha [K04345; EC 2.7.11.11]
  PRKACB (118626166): cAMP-dependent protein kinase catalytic subunit beta isoform X1 [K04345; EC 2.7.11.11]
  IL1R1 (118631025): interleukin-1 receptor type 1 [K04386]
  IL1R2 (118631028): interleukin-1 receptor type 2 [K04387]
  CD14 (118615605): monocyte differentiation antigen CD14 [K04391]
  HSPB1 (118642477): heat shock protein beta-1 [K04455]
  IL1B (118630740): interleukin-1 beta [K04519]
  GNAS (118618303): guanine nucleotide-binding protein G(s) subunit alpha isoforms XLas isoform X1 [K04632]
  118618304: neuroendocrine secretory protein 55-like [K04632]
  GNAL (118618219): guanine nucleotide-binding protein G(olf) subunit alpha isoform X1 [K04633]
  118627279: guanine nucleotide-binding protein G(s) subunit alpha-like [K04633]
  GNAQ (118629502): guanine nucleotide-binding protein G(q) subunit alpha isoform X1 [K04634]
  GNA11 (118615876): guanine nucleotide-binding protein subunit alpha-11 [K04635]
  GNA14 (118629634): guanine nucleotide-binding protein subunit alpha-14 [K04636]
  GNA15 (118615931): guanine nucleotide-binding protein subunit alpha-15 isoform X1 [K04637]
  IFNG (118624687): interferon gamma [K04687]
  RELA (118628367): transcription factor p65 [K04735]
  IL6 (118620458): interleukin-6 isoform X1 [K05405]
  IL12A (118617678): interleukin-12 subunit alpha [K05406]
  IL12B (118615760): interleukin-12 subunit beta [K05425]
  CSF2 (118615980): granulocyte-macrophage colony-stimulating factor [K05427]
  IL10 (118637558): interleukin-10 [K05443]
  118626364: growth-regulated protein homolog gamma-like [K05505]
  118643206: growth-regulated protein homolog [K05505]
  118643274: growth-regulated protein homolog gamma-like [K05505]
  LAMC1 (118637553): laminin subunit gamma-1 [K05635]
  LAMB1 (118620200): laminin subunit beta-1 [K05636]
  LAMA1 (118619232): laminin subunit alpha-1 [K05637]
  LAMA2 (118620756): laminin subunit alpha-2 [K05637]
  ACTN1 (118626336): alpha-actinin-1 isoform X1 [K05699]
  ACTN4 (118638454): alpha-actinin-4 isoform X1 [K05699]
  VCL (118632224): vinculin isoform X1 [K05700]
  FN1 (118625141): fibronectin isoform X1 [K05717]
  PTK2 (118631501): focal adhesion kinase 1 isoform X1 [K05725; EC 2.7.10.2]
  PLCB1 (118618293): 1-phosphatidylinositol 4,5-bisphosphate phosphodiesterase beta-1 [K05858; EC 3.1.4.11]
  PLCB4 (118618784): 1-phosphatidylinositol 4,5-bisphosphate phosphodiesterase beta-4 [K05858; EC 3.1.4.11]
  PLCB3 (118628278): 1-phosphatidylinositol 4,5-bisphosphate phosphodiesterase beta-3 [K05858; EC 3.1.4.11]
  PLCB2 (118632151): 1-phosphatidylinositol 4,5-bisphosphate phosphodiesterase beta-2 [K05858; EC 3.1.4.11]
  COL1A2 (118620424): collagen alpha-2(I) chain [K06236]
  COL1A1 (118633930): collagen alpha-1(I) chain [K06236]
  COL4A2 (118622695): collagen alpha-2(IV) chain [K06237]
  COL4A1 (118622696): collagen alpha-1(IV) chain [K06237]
  COL4A3 (118625059): collagen alpha-3(IV) chain [K06237]
  COL4A4 (118625279): collagen alpha-4(IV) chain [K06237]
  COL4A5 (118635971): collagen alpha-5(IV) chain [K06237]
  COL4A6 (118636270): collagen alpha-6(IV) chain [K06237]
  LAMA5 (118618302): laminin subunit alpha-5 [K06240]
  LAMA3 (118618751): laminin subunit alpha-3 isoform X1 [K06240]
  LAMA4 (118621696): laminin subunit alpha-4 [K06241]
  118632978: LOW QUALITY PROTEIN: laminin subunit beta-2-like [K06243]
  LAMB2 (118633325): laminin subunit beta-2 [K06243]
  LAMB3 (118637303): laminin subunit beta-3 [K06244]
  LAMB4 (118619640): LOW QUALITY PROTEIN: laminin subunit beta-4 [K06245]
  LAMC2 (118637413): laminin subunit gamma-2 [K06246]
  LAMC3 (118629990): laminin subunit gamma-3 [K06247]
  118637527: T-cell surface glycoprotein CD1 [K06448]
  118637719: T-cell surface glycoprotein CD1 [K06448]
  118637720: T-cell surface glycoprotein CD1 [K06448]
  118641414: integrin alpha-M-like isoform X1 [K06461]
  ITGB2 (118617065): integrin beta-2 [K06464]
  RAB5A (118633623): ras-related protein Rab-5A isoform X1 [K07887]
  RAB5B (118623493): ras-related protein Rab-5B [K07888]
  RAB5C (118634576): ras-related protein Rab-5C [K07889]
  RAB7A (118618120): ras-related protein Rab-7a isoform X1 [K07897; EC 3.6.5.2]
  RAB7B (118637563): ras-related protein Rab-7b [K07898]
  ADCY1 (118620164): adenylate cyclase type 1 [K08041; EC 4.6.1.1]
  118626319: C-X-C motif chemokine 15-like [K10030]
  118636257: interleukin-8-like [K10030]
  CXCL8 (118643469): interleukin-8 [K10030]
  TLR2 (118616119): toll-like receptor 2 [K10159]
  TLR4 (118629497): toll-like receptor 4 isoform X1 [K10160]
  MUC2 (118643137): LOW QUALITY PROTEIN: mucin-2 [K10955]
  NOS2 (118634857): nitric oxide synthase, inducible [K13241; EC 1.14.13.39]
  PRDX1 (118626353): peroxiredoxin-1 [K13279; EC 1.11.1.24]
  118634455: peroxiredoxin-1-like [K13279; EC 1.11.1.24]
  TGFB1 (118638486): transforming growth factor beta-1 proprotein [K13375]
  TGFB2 (118640680): transforming growth factor beta-2 proprotein isoform X1 [K13376]
  TGFB3 (118633354): transforming growth factor beta-3 proprotein [K13377]
  SERPINB3 (118618334): serpin B [K13963]
  SERPINB13 (118618893): serpin B [K13963]
  SERPINB10 (118618896): serpin B [K13963]
  118626368: serpin B [K13963]
  PRKCB (118641370): protein kinase C beta type isoform X1 [K19662; EC 2.7.11.13]
  PRKCG (118638191): protein kinase C gamma type [K19663; EC 2.7.11.13]
  COL3A1 (118625680): collagen alpha-1(III) chain [K19720]
